XMP biosynthesis via de novo pathway in Dickeya dadantii 3937

Class: Purine metabolism. Proteins placed by automatic annotation (unreviewed entries).

Sub-pathway: XMP from IMP
Step 1 of 1: IMP dehydrogenase (EC 1.1.1.205). Genes: guaB (Dda3937_00004, E0SN64)
  IMP + NAD(+) + H2O = XMP + NADH + H(+) [RHEA:11708]
